Organism: Zestomonas carbonaria. Proteins placed by automatic annotation (unreviewed entries).

Other members. Genes: rubA1 (PSEWESI4_00521, A0A7U7EK05), rubA2 (PSEWESI4_00526, A0A7U7I818)

Pathway: alkane degradation (hydrocarbon metabolism) in Zestomonas carbonaria.
